Isopentenyl diphosphate biosynthesis via DXP pathway in Propionispira arboris

Class: Isoprenoid biosynthesis. Proteins placed by automatic annotation (unreviewed entries).

Sub-pathway: isopentenyl diphosphate from 1-deoxy-D-xylulose 5-phosphate
Step 1 of 6: 1-deoxy-D-xylulose-5-phosphate reductoisomerase (EC 1.1.1.267). Genes: dxr (SAMN05660742_11276, A0A1H7AR09)
  2-C-methyl-D-erythritol 4-phosphate + NADP(+) = 1-deoxy-D-xylulose 5-phosphate + NADPH + H(+) [RHEA:13717]
Step 2 of 6: 2-C-methyl-D-erythritol 4-phosphate cytidylyltransferase (EC 2.7.7.60). Genes: ispD (SAMN05660742_106200, A0A1H6YAL1)
  2-C-methyl-D-erythritol 4-phosphate + CTP + H(+) = 4-CDP-2-C-methyl-D-erythritol + diphosphate [RHEA:13429]
Step 3 of 6: 4-(cytidine 5'-diphospho)-2-C-methyl-D-erythritol kinase (EC 2.7.1.148). Genes: ispE (SAMN05660742_110111, A0A1H7A3Y1)
  4-CDP-2-C-methyl-D-erythritol + ATP = 4-CDP-2-C-methyl-D-erythritol 2-phosphate + ADP + H(+) [RHEA:18437]
Step 4 of 6: 2-C-methyl-D-erythritol 2,4-cyclodiphosphate synthase (EC 4.6.1.12). Genes: ispF (SAMN05660742_106199, A0A1H6YCQ7)
  4-CDP-2-C-methyl-D-erythritol 2-phosphate = 2-C-methyl-D-erythritol 2,4-cyclic diphosphate + CMP [RHEA:23864]
Step 5 of 6: (E)-4-hydroxy-3-methylbut-2-enyl-diphosphate synthase (flavodoxin) (EC 1.17.7.3). Genes: ispG (SAMN05660742_11278, A0A1H7ADL4)
  (2E)-4-hydroxy-3-methylbut-2-enyl diphosphate + oxidized [flavodoxin] + H2O + 2 H(+) = 2-C-methyl-D-erythritol 2,4-cyclic diphosphate + reduced [flavodoxin] [RHEA:43604]
Step 6 of 6: 4-hydroxy-3-methylbut-2-enyl diphosphate reductase (EC 1.17.7.4). Genes: ispH (SAMN05660742_10356, A0A1H6VRF3)
  dimethylallyl diphosphate + 2 oxidized [2Fe-2S]-[ferredoxin] + H2O = (2E)-4-hydroxy-3-methylbut-2-enyl diphosphate + 2 reduced [2Fe-2S]-[ferredoxin] + 2 H(+) [RHEA:24825]
  isopentenyl diphosphate + 2 oxidized [2Fe-2S]-[ferredoxin] + H2O = (2E)-4-hydroxy-3-methylbut-2-enyl diphosphate + 2 reduced [2Fe-2S]-[ferredoxin] + 2 H(+) [RHEA:24488]
